EMBL GEMs Rubinisphaera brasiliensis DSM 5305: genome-scale metabolic model of Rubinisphaera brasiliensis DSM 5305
Built automatically with CarveMe from the RefSeq genome (Machado et al. 2018, PMID 30192979).

The model has 1399 reactions, 1019 metabolites and 631 genes. Metabolites by compartment: cytosol 772, periplasm 140, extracellular space 107.
The model file names no subsystems; reactions are grouped by the subsystem or pathway that their identifiers have in BiGG, VMH, KEGG or MetaCyc, so a group may be only a fragment of its pathway.

Subsystems (reactions, genes):
- Glycerophospholipid metabolism: 124, 18
- Cell Envelope Biosynthesis: 115, 42
- Exchange and demand reactions: 109, 0
- Cofactor and Prosthetic Group Biosynthesis: 107, 91
- Transport, Inner Membrane: 87, 19
- Nucleotide Salvage Pathway: 86, 35
- Alternate Carbon Metabolism: 64, 63
- Membrane Lipid Metabolism: 52, 15
- Lipopolysaccharide Biosynthesis / Recycling: 50, 22
- Transport: 49, 39
- Arginine and proline metabolism: 37, 27
- Inorganic Ion Transport and Metabolism: 29, 17
- Transport, Outer Membrane Porin: 26, 1
- Purine and Pyrimidine Biosynthesis: 23, 23
- Tyrosine, Tryptophan, and Phenylalanine Metabolism: 22, 30
- Transport, extracellular: 20, 22
- Reactions with no subsystem: 20, 10
- Glycolysis / Gluconeogenesis: 20, 30
- Methionine Metabolism: 18, 11
- Valine, leucine, and isoleucine metabolism: 15, 9
- Pyruvate metabolism: 12, 13
- Threonine and Lysine Metabolism: 12, 15
- Histidine metabolism: 12, 13
- Pentose phosphate pathway: 12, 11
- Citric Acid Cycle: 11, 12
- Folate Metabolism: 11, 8
- Nitrogen metabolism: 10, 8
- Cysteine Metabolism: 9, 13
- Oxidative Phosphorylation: 9, 11
- Glycine and Serine Metabolism: 9, 11
- PHAs Metabolism: 8, 1
- Vitamins and Cofactor Biosynthesis: 8, 9
- Amino acids and related molecules: 8, 5
- Transport, Outer Membrane: 7, 2
- Energy Metabolism: 7, 2
- Murein Recycling: 6, 0
- Alanine and Aspartate Metabolism: 6, 12
- Carbohydrates and related molecules: 6, 2
- Lysine metabolism: 6, 4
- Fatty Acid Metabolism: 6, 0
- NAD Metabolism: 6, 5
- Aromatic Compounds Degradation, B Ketoadipate pathway: 5, 1
- Amino Acid Metabolism: 5, 4
- Methylglyoxal Metabolism: 5, 6
- Murein Biosynthesis: 5, 3
- TCA cycle: 4, 3
- Sulfur metabolism: 4, 3
- Fatty acid activation: 4, 3
- Phosphate and sulfur: 4, 1
- Central Metabolism: 4, 9
- Glyoxylate and dicarboxylate metabolism: 4, 6
- Glycine, serine, alanine, and threonine metabolism: 4, 4
- Aromatic Acid Breakdown: 3, 2
- Tyrosine metabolism: 3, 1
- Fatty Acid Degradation: 3, 3
- Riboflavin metabolism: 3, 3
- Butanoate metabolism: 3, 3
- 4 hydroxyphenylacetate catabolism: 3, 2
- Membrane bioenergetics: 3, 1
- Pyrimidine metabolism: 3, 3
- Polyprenyl Metabolism: 3, 2
- Fructose and mannose metabolism: 3, 2
- Glutamate metabolism: 3, 5
- Anaplerotic Reactions: 3, 4
- Glycolysis: 2, 1
- Lipids: 2, 1
- Nucleotide Metabolism: 2, 2
- Nucleotides: 2, 2
- Coenzymes and prosthetic groups: 2, 2
- Glycerolipid metabolism: 2, 3
- 1 2 Propanediol Catabolism: 2, 2
- Redox Metabolism: 2, 3
- Glycine, serine and threonine metabolism: 2, 1
- Alternate Carbon and Nitrogen source, Amines and Polyamines Metabolism: 2, 2
- Other Amino Acid Metabolism: 2, 2
- Secondary transporters: 2, 0
- Photosynthesis: 2, 1
- Glyoxylate Metabolism: 2, 1
- Purine metabolism: 2, 2
- Biomass and maintenance functions: 2, 3
- Gluconeogenesis: 2, 2
- Respiration: 2, 2
- Benzoate degradation: 1, 1
- Aminosugars metabolism: 1, 0
- Pyruvate Met: 1, 1
- Thiamine metabolism: 1, 1
- Purine metabolism (De novo): 1, 2
- Respiratory chain: 1, 2
- Putative Transporters: 1, 0
- Galactose metabolism: 1, 1
- One carbon pool by folate: 1, 2
- DGLU transport: 1, 0
- Glutathione metabolism: 1, 2
- Citrate cycle (TCA cycle): 1, 1
- Channel-type facilitator: 1, 6
- Other: 1, 0
- Nitrite metabolism: 1, 1
- Photorespiration/Glyoxylate Degredation: 1, 0
- Folate biosynthesis: 1, 1
- Nucleotides and nucleic acids: 1, 1
- Pentose and glucuronate interconversions: 1, 0
- Glycogen and sucrose metabolism: 1, 1
- Sulfur Cysteine and methionine metabolism: 1, 1
- Lipopolysaccharide biosynthesis: 1, 1
- Cofactor and Prosthetic Group Metabolism: 1, 5
- Tryptophan metabolism: 1, 2
- Aminosugar metabolism: 1, 1

Biomass reaction Biomass reaction: 0.000215957 10-Formyltetrahydrofolate + 0.497466 L-Alanine + 0.000215957 S-Adenosyl-L-methionine + 0.286451 L-Arginine + 0.233442 L-Asparagine + 0.233442 L-Aspartate + 52.4155 ATP + 0.00504062 Calcium + 0.00504062 Chloride + 0.000557809 Coenzyme A + 9.68419e-05 Co2+ + 0.129292 CTP + 0.000686609 Cu2+ + 0.0886878 L-Cysteine + 0.0253397 DATP + 0.0261638 DCTP + 0.0261638 DGTP + 0.0253397 DTTP + 0.000215957 Flavin adenine dinucleotide oxidized + 0.00650293 Fe2+ + 0.00756142 Fe3+ + 0.254849 L-Glutamine + 0.254849 L-Glutamate + 0.59329 Glycine + 0.208303 GTP + 47.0666 H2O + 0.0917461 L-Histidine + 0.281354 L-Isoleucine + 0.189029 Potassium + 0.436303 L-Leucine + 0.332324 L-Lysine + 0.148832 L-Methionine + 0.00840103 Magnesium + 0.000215957 5,10-Methylenetetrahydrofolate + 0.000669178 Mn2+ + 9.68419e-05 Menaquinol 8 + 0.00177318 Nicotinamide adenine dinucleotide + 0.000432883 Nicotinamide adenine dinucleotide phosphate + 0.179414 L-Phenylalanine + 0.214074 L-Proline + 0.000215957 Pyridoxal 5'-phosphate + 0.000215957 Riboflavin + 0.208977 L-Serine + 0.004201 Sulfate + 0.000215957 5,6,7,8-Tetrahydrofolate + 0.000215957 Thiamine diphosphate + 0.245675 L-Threonine + 0.0550478 L-Tryptophan + 0.133541 L-Tyrosine + 0.0968419 Undecaprenyl-diphospho-N-acetylmuramoyl-(N-acetylglucosamine)-L-ala-D-glu-meso-2,6-diaminopimeloyl-D-ala-D-ala + 0.139553 UTP + 0.409798 L-Valine + 0.000330231 Zinc => 52.2462 ADP + 52.2462 H+ + 52.242 Phosphate + 0.749462 Diphosphate